Organism: Solidesulfovibrio magneticus RS-1. Proteins placed by automatic annotation (unreviewed entries).

Sub-pathway: FMN from riboflavin (ATP route)
Step 1 of 1: riboflavin kinase (EC 2.7.1.26); FAD synthase (EC 2.7.7.2). Genes: ribF (DMR_06190, C4XIU6)
  riboflavin + ATP = FMN + ADP + H(+) [RHEA:14357]
  FMN + ATP + H(+) = FAD + diphosphate [RHEA:17237]

Pathway: FMN biosynthesis (cofactor biosynthesis) in Solidesulfovibrio magneticus RS-1.
